Organism: Burkholderia territorii. Proteins placed by automatic annotation (unreviewed entries).

Sub-pathway: acetoacetate and fumarate from L-phenylalanine
Step 1 of 6: phenylalanine 4-monooxygenase (EC 1.14.16.1). Genes: WT27_17065 (A0A119DKY2)
  (6R)-L-erythro-5,6,7,8-tetrahydrobiopterin + L-phenylalanine + O2 = (4aS,6R)-4a-hydroxy-L-erythro-5,6,7,8-tetrahydrobiopterin + L-tyrosine [RHEA:20273]
Step 4 of 6: homogentisate 1,2-dioxygenase (EC 1.13.11.5). Genes: hmgA (WT27_19480, A0A105UXK5)
  homogentisate + O2 = 4-maleylacetoacetate + H(+) [RHEA:15449]

Not placed at a step:
Other members. Genes: WT27_19475 (A0A105UX83)

Pathway: L-phenylalanine degradation (amino-acid degradation) in Burkholderia territorii.
